Adenosylcobalamin biosynthesis in Tamilnaduibacter salinus

Class: Cofactor biosynthesis. Proteins placed by automatic annotation (unreviewed entries).

Sub-pathway: adenosylcobalamin from cob(II)yrinate a,c-diamide
Step 2 of 7: corrinoid adenosyltransferase (EC 2.5.1.17). Genes: CF392_12850 (A0A2A2I1T7)
  2 cob(II)alamin + reduced [electron-transfer flavoprotein] + 2 ATP = 2 adenosylcob(III)alamin + 2 triphosphate + oxidized [electron-transfer flavoprotein] + 3 H(+) [RHEA:28671]
  2 cob(II)yrinate a,c diamide + reduced [electron-transfer flavoprotein] + 2 ATP = 2 adenosylcob(III)yrinate a,c-diamide + 2 triphosphate + oxidized [electron-transfer flavoprotein] + 3 H(+) [RHEA:11528]
